1-deoxy-D-xylulose 5-phosphate biosynthesis in Psychrobacter urativorans

Class: Metabolic intermediate biosynthesis. Proteins placed by automatic annotation (unreviewed entries).

Sub-pathway: 1-deoxy-D-xylulose 5-phosphate from D-glyceraldehyde 3-phosphate and pyruvate
Step 1 of 1: 1-deoxy-D-xylulose-5-phosphate synthase (EC 2.2.1.7). Genes: dxs (AOC03_07670, A0A0M4SY32)
  D-glyceraldehyde 3-phosphate + pyruvate + H(+) = 1-deoxy-D-xylulose 5-phosphate + CO2 [RHEA:12605]
